GMP biosynthesis via salvage pathway in Desulfobaculum xiamenense

Class: Purine metabolism. Proteins placed by automatic annotation (unreviewed entries).

Other members. Genes: GGQ74_002525 (A0A846QQT1)
